Translation factors in Lapidilactobacillus dextrinicus LH506

Genome GCF_008831385.1 (Bacilli); 11 of 21 orthologous groups present.

- TufA, Translation elongation factor EF-Tu, a GTPase (COG0050): LH506_RS07400 (WP_057757390.1, 396 aa)
- Pth, Peptidyl-tRNA hydrolase (COG0193; EC 3.1.1.29): LH506_RS02775 (WP_057753474.1, 186 aa)
  an N-acyl-L-alpha-aminoacyl-tRNA + H2O = an N-acyl-L-amino acid + a tRNA + H(+)
- PrfA, Protein chain release factor RF1 (COG0216): LH506_RS02200 (WP_057753807.1, 364 aa)
- Efp, Translation elongation factor P (EF-P)/translation initiation factor 5A (eIF-5A) (COG0231): LH506_RS00145 (WP_225733068.1, 186 aa), LH506_RS06300 (WP_057754393.1, 187 aa)
- Tsf, Translation elongation factor EF-Ts (COG0264): LH506_RS04740 (WP_057755528.1, 292 aa)
- InfC, Translation initiation factor IF-3 (COG0290): LH506_RS06715 (WP_057757789.1, 167 aa)
- InfA, Translation initiation factor IF-1 (COG0361): LH506_RS03070 (WP_057756758.1, 72 aa)
- FusA, Translation elongation factor EF-G, a GTPase (COG0480): LH506_RS00300 (WP_057756444.1, 659 aa), LH506_RS02950 (WP_057756708.1, 697 aa)
- InfB, Translation initiation factor IF-2, a GTPase (COG0532): LH506_RS04800 (WP_057755475.1, 936 aa)
- PrfB, Protein chain release factor PrfB (COG1186): LH506_RS01770 (WP_151425823.1, 371 aa)
- PrfC, Peptide chain release factor RF-3 (COG4108): LH506_RS07790 (WP_057757591.1, 526 aa)
Not found in this genome: SUI1 (COG0023), SUI2 (COG1093), GCD2 (COG1184), eRF1 (COG1503), GCD7 (COG1601), TIF6 (COG1976), EFB1 (COG2092), SelB (COG3276), TEF1 (COG5256), GCD11 (COG5257)
